Glycerophospholipid metabolism in Streptosporangium saharense

Class: Membrane lipid metabolism. Proteins placed by automatic annotation (unreviewed entries).

Member: glycerol-3-phosphate dehydrogenase [NAD(P)(+)] (EC 1.1.1.94); glycerol-3-phosphate dehydrogenase (NAD(+)) (EC 1.1.1.8). Genes: gpsA (FHS44_005733, A0A7W7QRY6)
  sn-glycerol 3-phosphate + NAD(+) = dihydroxyacetone phosphate + NADH + H(+) [RHEA:11092]
  sn-glycerol 3-phosphate + NADP(+) = dihydroxyacetone phosphate + NADPH + H(+) [RHEA:11096]
